1931275.8 (emmamglass/ProbioticsAndWomensHealth): Nitrogen metabolism
Organism: Neisseria dumasiana
8 reactions and 12 genes.
The model file names no subsystems; reactions are grouped by the subsystem or pathway that their identifiers have in BiGG, VMH, KEGG or MetaCyc, so a group may be only a fragment of its pathway.
The model names genes by KEGG entries, such as nzo:SAMEA4504057_2072. These are probably homologs, not this organism's own genes.

reaction | equation | compartment | EC | gene rule | PMID
ethylnitronate:oxygen 2-oxidoreductase (nitrite-forming) | Ethylnitronate + O2 + H+ + FMNH2 <=> H2O + FMN + Acetaldehyde + Nitrite | cytosol | 1.13.12.16 | nzo:SAMEA4504057_2072 or nzo:SAMEA4504057_2337 | -
ammonium-hydroxide:NADP+ oxidoreductase | 3 NADH + 4 H+ + Nitrite => NH4OH + H2O + 3 NAD | cytosol | 1.7.1.4 | aprs:BI364_15200 or nzo:SAMEA4504057_0180 | -
ammonia:ferricytochrome-c oxidoreductase | 2 H2O + NH3 + 6 Cytochrome c3+ <=> 7 H+ + Nitrite + 6 Cytochrome c2+ | cytosol | 1.7.2.2 | hpr:PARA_00840 | -
Nitrite Reductase (No-Forming) | H+ + Nitrite + Cytochrome c2+ <=> NO + H2O + Cytochrome c3+ | cytosol | 1.7.2.1 | bbw:BDW_09585 | -
Nitric-Oxide:Oxidized Azurin Oxidoreductase | Oxidized azurin + H2O + NO <=> Reduced azurin + H+ + Nitrite | cytosol | 1.7.2.1 | bbw:BDW_09585 | -
reduced ferredoxin:dinitrogen oxidoreductase (ATP-hydrolysing) | N2 + 16 H2O + 16 ATP + 8 Reducedferredoxin <=> H2 + 16 ADP + 16 Phosphate + 2 NH3 + 6 H+ + 8 Oxidizedferredoxin | cytosol | 1.18.6.1 | mmd:GYY_00750 | -
Nitrile aminohydrolase | R-CN + 2 H2O <=> NH3 + Carboxylic acid | cytosol | 3.5.5.1, 3.5.5.2, 3.5.5.5 | dar:Daro_3329 | -
ATP:carbamate phosphotransferase | Carbamate + ATP <=> ADP + Carbamoylphosphate | cytosol | 2.7.2.2 | nzo:SAMEA4504057_0407 or haxi:HAALTHF_04080n or nzo:SAMEA4504057_0093 or nzo:SAMEA4504057_0359 | -

Genes: aprs:BI364_15200, nzo:SAMEA4504057_0180, hpr:PARA_00840, nzo:SAMEA4504057_2072, nzo:SAMEA4504057_2337, mmd:GYY_00750, dar:Daro_3329, nzo:SAMEA4504057_0407, haxi:HAALTHF_04080n, nzo:SAMEA4504057_0093, nzo:SAMEA4504057_0359, bbw:BDW_09585